Organism: Haematobacter massiliensis. Proteins placed by automatic annotation (unreviewed entries).

Sub-pathway: lipid IV(A) from (3R)-3-hydroxytetradecanoyl-[acyl-carrier-protein] and UDP-N-acetyl-alpha-D-glucosamine
Step 1 of 6: acyl-[acyl-carrier-protein]--UDP-N-acetylglucosamine O-acyltransferase (EC 2.3.1.129). Genes: lpxA (CN97_00535, A0A086Y0B4)
  a (3R)-hydroxyacyl-[ACP] + UDP-N-acetyl-alpha-D-glucosamine = a UDP-3-O-[(3R)-3-hydroxyacyl]-N-acetyl-alpha-D-glucosamine + holo-[ACP] [RHEA:67812]
Step 2 of 6: UDP-3-O-acyl-N-acetylglucosamine deacetylase (EC 3.5.1.108). Genes: lpxC (CN97_10775, A0A086YB25)
  a UDP-3-O-[(3R)-3-hydroxyacyl]-N-acetyl-alpha-D-glucosamine + H2O = a UDP-3-O-[(3R)-3-hydroxyacyl]-alpha-D-glucosamine + acetate [RHEA:67816]
Step 6 of 6: tetraacyldisaccharide 4'-kinase (EC 2.7.1.130). Genes: lpxK (CN97_20085, A0A086Y0Z3)
  a lipid A disaccharide + ATP = a lipid IVA + ADP + H(+) [RHEA:67840]

Pathway: lipid IV(A) biosynthesis (glycolipid biosynthesis) in Haematobacter massiliensis.
